MapMan bin: Solute transport > channels > anion channel (QUAC/ALMT)
Species: Selaginella moellendorffii
Database: MapMan bin assignment (PLAZA 5.0)
Identifier: 24.3.11
Parent bin: Solute transport > channels

Genes assigned to this bin (2):
- SMO145G0284
- SMO337G0109
